7-cyano-7-deazaguanine biosynthesis in Bacillus mesophilum

Class: Purine metabolism. Proteins placed by automatic annotation (unreviewed entries).

Member: 6-carboxytetrahydropterin synthase (EC 4.1.2.50). Genes: queD (F7732_15625, A0A7V7RJR5)
  7,8-dihydroneopterin 3'-triphosphate + H2O = 6-carboxy-5,6,7,8-tetrahydropterin + triphosphate + acetaldehyde + 2 H(+) [RHEA:27966]
Member: 7-carboxy-7-deazaguanine synthase (EC 4.3.99.3). Genes: queE (F7732_15620, A0A7V7RJW7)
  6-carboxy-5,6,7,8-tetrahydropterin + H(+) = 7-carboxy-7-carbaguanine + NH4(+) [RHEA:27974]
Member: 7-cyano-7-deazaguanine synthase (EC 6.3.4.20). Genes: queC (F7732_15630, A0A7V7RJT6)
  7-carboxy-7-carbaguanine + NH4(+) + 2 ATP = 7-cyano-7-carbaguanine + 2 AMP + 2 diphosphate + 2 H(+) [RHEA:27982]
